congenital amegakaryocytic thrombocytopenia 2
Mus musculus, Rat Genome Database disease ontology annotations

A thrombocytopenia characterized by thrombocytopenia with progression to pancytopenia, aplastic anemia, and bone marrow failure that has material basis in homozygous mutation in the THPO gene on chromosome 3q27.

Identifier: DOID:0061002
Synonyms: CAMT2
Parent terms: is a congenital amegakaryocytic thrombocytopenia
Evidence codes: ISO sequence orthology

Genes annotated directly (1):
- Thpo (thrombopoietin): ISO from OMIM; ISO from ClinVar PMID:25741868
